Organism: Spirodela polyrhiza
Source: MapMan bin assignment (PLAZA 5.0)

Genes assigned to this bin (2):
- Spipo22G0039800
- Spipo29G0026400

MapMan bin: Lipid metabolism > phytosterol biosynthesis > phytosterol C4-demethylation complex > methylsterol monooxygenase component SMO2
Identifier: 5.5.2.2
Parent bin: Lipid metabolism > phytosterol biosynthesis > phytosterol C4-demethylation complex
